Organism: Galdieria sulphuraria
Source: MapMan bin assignment (Mercator4 X4, Ensembl Plants 39)

Genes assigned to this bin (1):
- Gasu_63810 (ATP synthase protein I-like protein)

MapMan bin: Photosynthesis > photophosphorylation > ATP synthase complex > assembly > CGL160 factor
Identifier: 1.1.9.3.1
Parent bin: Photosynthesis > photophosphorylation > ATP synthase complex > assembly
